MapMan bin: Lipid metabolism
Species: Zostera marina
Database: MapMan bin assignment (PLAZA 5.0)
Identifier: 5
Child terms with annotated genes: Lipid metabolism > fatty acid biosynthesis (103); Lipid metabolism > glycerolipid biosynthesis (70); Lipid metabolism > galactolipid and sulfolipid biosynthesis (10); Lipid metabolism > sphingolipid biosynthesis (39); Lipid metabolism > phytosterol biosynthesis (38); Lipid metabolism > lipid A biosynthesis (9); Lipid metabolism > lipid degradation (82); Lipid metabolism > lipid trafficking (35); Lipid metabolism > lipid droplet-associated activities (7)

Lipid metabolism > fatty acid biosynthesis (103):
- Zosma01g05960
- Zosma01g06080
- Zosma01g06470
- Zosma01g10110
- Zosma01g11740
- Zosma01g13720
- Zosma01g17840
- Zosma01g23300
- Zosma01g24600
- Zosma01g25710
- Zosma01g29800
- Zosma01g36670
- Zosma01g36740
- Zosma01g39700
- Zosma01g40430
- Zosma02g00710
- Zosma02g04610
- Zosma02g09400
- Zosma02g09630
- Zosma02g09890
- Zosma02g09920
- Zosma02g15080
- Zosma02g16620
- Zosma02g16680
- Zosma02g16890
- Zosma02g16900
- Zosma02g18690
- Zosma02g20040
- Zosma02g21630
- Zosma02g24260
- Zosma02g24410
- Zosma03g05150
- Zosma03g08860
- Zosma03g13550
- Zosma03g14960
- Zosma03g15120
- Zosma03g16120
- Zosma03g16240
- Zosma03g19800
- Zosma03g22030
- Zosma03g25390
- Zosma03g26160
- Zosma03g27680
- Zosma03g32220
- Zosma03g33130
- Zosma03g34890
- Zosma03g35480
- Zosma04g01030
- Zosma04g01780
- Zosma04g02280
- Zosma04g07100
- Zosma04g07870
- Zosma04g10350
- Zosma04g13590
- Zosma04g14080
- Zosma04g20540
- Zosma04g20710
- Zosma04g21880
- Zosma04g26650
- Zosma05g01870
- Zosma05g02520
- Zosma05g03590
- Zosma05g03960
- Zosma05g05810
- Zosma05g06900
- Zosma05g07630
- Zosma05g08190
- Zosma05g10180
- Zosma05g13350
- Zosma05g14370
- Zosma05g15190
- Zosma05g17800
- Zosma05g21630
- Zosma05g22480
- Zosma05g22540
- Zosma05g25280
- Zosma05g27810
- Zosma05g28700
- Zosma05g29490
- Zosma05g29750
- Zosma05g30160
- Zosma05g30750
- Zosma05g31480
- Zosma05g33290
- Zosma06g01720
- Zosma06g04610
- Zosma06g10840
- Zosma06g11540
- Zosma06g14880
- Zosma06g19280
- Zosma06g23180
- Zosma06g24120
- Zosma06g27240
- Zosma07g01290
- Zosma07g01340
- Zosma07g02310
- Zosma07g02940
- Zosma07g03100
- Zosma07g03910
- Zosma113g00010
- Zosma1315g00010
- Zosma13g00300
- Zosma877g00010

Lipid metabolism > glycerolipid biosynthesis (70):
- Zosma01g06790
- Zosma05g27920
- Zosma02g24730
- Zosma06g13080
- Zosma06g03540
- Zosma03g07210
- Zosma04g21910
- Zosma04g19830
- Zosma03g07850
- Zosma01g00580
- Zosma01g32760
- Zosma01g25460
- Zosma03g00960
- Zosma01g31730
- Zosma04g06600
- Zosma05g02810
- Zosma04g03190
- Zosma03g34980
- Zosma04g01770
- Zosma05g02570
- Zosma05g29070
- Zosma02g00290
- Zosma05g02790
- Zosma03g20600
- Zosma03g06140
- Zosma01g31100
- Zosma01g01010
- Zosma05g12930
- Zosma01g00340
- Zosma01g17070
- Zosma02g05810
- Zosma01g18550
- Zosma02g19900
- Zosma02g22220
- Zosma01g40870
- Zosma03g13430
- Zosma01g37290
- Zosma04g24870
- Zosma04g02000
- Zosma03g05160
- Zosma01g01980
- Zosma01g03370
- Zosma04g20400
- Zosma05g16240
- Zosma02g07880
- Zosma03g32100
- Zosma01g11230
- Zosma02g02700
- Zosma06g27250
- Zosma03g24880
- Zosma06g08790
- Zosma03g21470
- Zosma05g12230
- Zosma04g06630
- Zosma03g29720
- Zosma04g21860
- Zosma04g03480
- Zosma06g11030
- Zosma05g06420
- Zosma01g41750
- Zosma06g20020
- Zosma06g05190
- Zosma02g21020
- Zosma01g35350
- Zosma06g20410
- Zosma02g15810
- Zosma03g15020
- Zosma04g25050
- Zosma04g20130
- Zosma06g15980

Lipid metabolism > galactolipid and sulfolipid biosynthesis (10):
Zosma04g23680, Zosma06g27670, Zosma01g17960, Zosma03g19330, Zosma01g27090, Zosma03g35090, Zosma05g19150, Zosma01g13150, Zosma02g24110, Zosma04g25810

Lipid metabolism > sphingolipid biosynthesis (39):
Zosma01g04740, Zosma01g07630, Zosma01g08810, Zosma01g09930, Zosma01g14700, Zosma01g21390, Zosma01g26800, Zosma01g29850, Zosma01g37210, Zosma01g41050, Zosma02g04230, Zosma02g06110, Zosma02g16520, Zosma03g04040, Zosma03g16850, Zosma03g20760, Zosma03g22200, Zosma03g23720, Zosma03g24150, Zosma03g24290, Zosma03g30820, Zosma03g35220, Zosma04g04510, Zosma04g08060, Zosma04g12430,
Zosma04g15450, Zosma04g16690, Zosma04g17030, Zosma04g17060, Zosma04g20090, Zosma05g05630, Zosma05g05650, Zosma05g29600, Zosma05g30640, Zosma05g33950, Zosma06g02080, Zosma06g04830, Zosma06g05420, Zosma06g23380

Lipid metabolism > phytosterol biosynthesis (38):
- Zosma01g37870
- Zosma01g21650
- Zosma05g15340
- Zosma03g00600
- Zosma06g17450
- Zosma06g19670
- Zosma01g04390
- Zosma01g25960
- Zosma02g07000
- Zosma01g05490
- Zosma04g12030
- Zosma05g08920
- Zosma02g00360
- Zosma05g22530
- Zosma01g25560
- Zosma01g21430
- Zosma03g01120
- Zosma03g08680
- Zosma02g06350
- Zosma03g08690
- Zosma02g00380
- Zosma799g00010
- Zosma04g17490
- Zosma05g29320
- Zosma03g08770
- Zosma04g15810
- Zosma03g08700
- Zosma03g08720
- Zosma02g23020
- Zosma04g15760
- Zosma03g08670
- Zosma01g36050
- Zosma01g21640
- Zosma05g23020
- Zosma01g21180
- Zosma03g00420
- Zosma06g28490
- Zosma01g36080

Lipid metabolism > lipid A biosynthesis (9):
Zosma05g00890, Zosma07g00410, Zosma07g03090, Zosma04g24500, Zosma03g22860, Zosma06g09230, Zosma07g02880, Zosma03g24760, Zosma04g21190

Lipid metabolism > lipid degradation (82):
- Zosma01g02410
- Zosma01g08150
- Zosma01g10860
- Zosma01g11090
- Zosma01g11610
- Zosma01g19560
- Zosma01g20090
- Zosma01g23350
- Zosma01g25980
- Zosma01g25990
- Zosma01g26570
- Zosma01g27760
- Zosma01g28220
- Zosma01g31030
- Zosma01g32180
- Zosma01g36730
- Zosma01g38550
- Zosma02g03920
- Zosma02g04060
- Zosma02g06190
- Zosma02g07220
- Zosma02g18350
- Zosma02g20220
- Zosma02g20920
- Zosma02g20950
- Zosma02g21290
- Zosma02g22320
- Zosma02g22460
- Zosma02g23070
- Zosma02g23610
- Zosma02g25920
- Zosma03g00220
- Zosma03g15020
- Zosma03g18670
- Zosma03g21450
- Zosma03g22370
- Zosma03g22600
- Zosma03g22720
- Zosma03g24730
- Zosma03g24920
- Zosma03g25000
- Zosma03g25200
- Zosma03g26110
- Zosma03g27410
- Zosma03g33810
- Zosma03g35420
- Zosma03g36060
- Zosma03g36840
- Zosma03g36880
- Zosma04g05830
- Zosma04g14210
- Zosma04g15510
- Zosma04g15890
- Zosma05g00410
- Zosma05g01090
- Zosma05g01320
- Zosma05g04020
- Zosma05g05050
- Zosma05g06260
- Zosma05g06270
- Zosma05g06480
- Zosma05g06620
- Zosma05g07840
- Zosma05g10270
- Zosma05g13060
- Zosma05g13490
- Zosma05g19970
- Zosma05g20720
- Zosma05g23870
- Zosma05g29250
- Zosma05g32390
- Zosma06g05320
- Zosma06g06500
- Zosma06g09520
- Zosma06g16530
- Zosma06g19680
- Zosma06g20290
- Zosma06g21610
- Zosma06g21680
- Zosma06g25710
- Zosma136g00070
- Zosma256g00050

Lipid metabolism > lipid trafficking (35):
- Zosma01g06900
- Zosma01g19400
- Zosma01g21110
- Zosma01g23280
- Zosma01g28710
- Zosma02g00930
- Zosma02g02520
- Zosma02g22190
- Zosma03g02330
- Zosma03g03450
- Zosma03g16000
- Zosma03g17760
- Zosma03g17870
- Zosma03g28810
- Zosma04g06640
- Zosma04g10480
- Zosma04g17540
- Zosma05g00860
- Zosma05g06190
- Zosma05g07080
- Zosma05g11190
- Zosma05g11690
- Zosma05g12840
- Zosma05g19870
- Zosma05g20210
- Zosma05g22930
- Zosma05g25460
- Zosma05g31180
- Zosma06g00450
- Zosma06g03720
- Zosma06g08840
- Zosma06g08850
- Zosma06g12410
- Zosma06g18520
- Zosma06g24480

Lipid metabolism > lipid droplet-associated activities (7):
- Zosma01g06700
- Zosma03g25260
- Zosma01g38370
- Zosma03g30930
- Zosma03g33140
- Zosma02g22420
- Zosma01g33510
